Folate transport and metabolism - Cryptococcus depauperatus
KEGG pathway cdep04981
Organism: Cryptococcus depauperatus (Eukaryotes > Fungi > Basidiomycetes > Tremellomycetes)
The steps and any description are KEGG's general ones. This genome's genes are matched to them by orthology.
Class: Organismal Systems > Digestive system

[Genes]
- L203_104543 (91088753): dihydrofolate reductase [K00287; EC 1.5.1.3]
- L203_101434 (91085647): methylenetetrahydrofolate dehydrogenase (NADP+) / methenyltetrahydrofolate cyclohydrolase / formyltetrahydrofolate synthetase [K00288; EC 1.5.1.5, 3.5.4.9, 6.3.4.3]
- L203_102452 (91086664): homocysteine S-methyltransferase [K00547; EC 2.1.1.10]
- L203_104609 (91088819): thymidylate synthase [K00560; EC 2.1.1.45]
- L203_104695 (91088905): glycine hydroxymethyltransferase [K00600; EC 2.1.2.1]
- L203_105552 (91089761): folylpolyglutamate synthase [K01930; EC 6.3.2.17]
- L203_102807 (91087018): 5-formyltetrahydrofolate cyclo-ligase [K01934; EC 6.3.3.2]
- L203_100729 (91084943): ATP-binding cassette, subfamily C (CFTR/MRP), member 1 [K05665; EC 7.6.2.3]
- L203_104760 (91088970): ATP-binding cassette, subfamily C (CFTR/MRP), member 1 [K05665; EC 7.6.2.3]
- L203_103834 (91088044): ATP-binding cassette, subfamily G (WHITE), member 2 [K05681]
- L203_103813 (91088023): methylenetetrahydrofolate reductase (NADPH) [K25004; EC 1.5.1.53]
- L203_104826 (91089035): methylenetetrahydrofolate reductase (NADPH) [K25004; EC 1.5.1.53]
